Glycine and Serine Metabolism in Nocardia pseudobrasiliensis NBRC 108224
Subsystem of EMBL GEMs Nocardia pseudobrasiliensis NBRC 108224, a genome-scale metabolic model of Nocardia pseudobrasiliensis NBRC 108224. It holds 10 reactions and 15 genes.
The model file names no subsystems; reactions are grouped by the subsystem or pathway that their identifiers have in BiGG, VMH, KEGG or MetaCyc, so a group may be only a fragment of its pathway.

- NADP+ + D-Serine ⇌ 2-Aminomalonate semialdehyde + H+ + NADPH in the cytosol. D-serine dehydrogenase, encoded by WP_067999622.1 or WP_067999671.1.
- NADP+ + L-Serine ⇌ 2-Aminomalonate semialdehyde + H+ + NADPH in the cytosol. L-serine dehydrogenase (EC 1.1.1.276), encoded by WP_067999622.1 or WP_067999671.1.
- ATP + (R)-Glycerate → D-Glycerate 2-phosphate + ADP + H+ in the cytosol. Glycerate kinase (EC 2.7.1.31), encoded by WP_067999129.1 or WP_082876200.1.
- 3-Phospho-D-glycerate + NAD+ → 3-Phosphohydroxypyruvate + H+ + NADH in the cytosol. Phosphoglycerate dehydrogenase (EC 1.1.1.95), encoded by WP_067991712.1 or WP_067995323.1.
- 3-Phosphohydroxypyruvate + L-Glutamate → 2-Oxoglutarate + O-Phospho-L-serine in the cytosol. Phosphoserine transaminase (EC 2.6.1.52), encoded by WP_068006848.1.
- H2O + O-Phospho-L-serine → Phosphate + L-Serine in the cytosol. Phosphoserine phosphatase (L-serine) (EC 3.1.3.3), encoded by WP_067991292.1 or WP_067999831.1.
- L-Serine + 5,6,7,8-Tetrahydrofolate ⇌ Glycine + H2O + 5,10-Methylenetetrahydrofolate in the cytosol. Glycine hydroxymethyltransferase, reversible (EC 2.1.2.1), encoded by WP_082876650.1.
- Acetyl-CoA + Glycine ⇌ L-2-Amino-3-oxobutanoate + CoA in the cytosol. Glycine C-acetyltransferase (EC 2.3.1.37), encoded by WP_068003026.1.
- L-Serine → Ammonium + Pyruvate in the cytosol. L-serine deaminase (EC 4.3.1.19), encoded by WP_067994996.1 or WP_068005392.1.
- NAD+ + L-Threonine → L-2-Amino-3-oxobutanoate + H+ + NADH in the cytosol. L-threonine dehydrogenase (EC 1.1.1.103), encoded by WP_067992442.1 or WP_068003322.1.

Genes: WP_067999622.1, WP_067999671.1, WP_082876650.1, WP_068003026.1, WP_067999129.1, WP_082876200.1, WP_067991712.1, WP_067995323.1, WP_068006848.1, WP_067991292.1, WP_067999831.1, WP_067994996.1, WP_068005392.1, WP_067992442.1, WP_068003322.1